Organism: Amphiplicatus metriothermophilus. Proteins placed by automatic annotation (unreviewed entries).

Other members. Genes: acpP (SAMN06297382_2534, A0A239PYR4)

Pathway: KDO(2)-lipid A biosynthesis (glycolipid biosynthesis) in Amphiplicatus metriothermophilus.
